Nucleotide metabolism > pyrimidines > salvage pathway > cytidine deaminase
Chondrus crispus, MapMan bin assignment (Mercator4 X4, Ensembl Plants 39)

Identifier: 6.2.4.2
Parent bin: Nucleotide metabolism > pyrimidines > salvage pathway

Genes assigned to this bin (1):
- CHC_T00000921001 (hypothetical protein)
